Organism: Ilumatobacter coccineus YM16-304. Proteins placed by automatic annotation (unreviewed entries).

Member: aconitate hydratase (EC 4.2.1.3). Genes: acnA (YM304_24390, A0A6C7E8S1)
  citrate = D-threo-isocitrate [RHEA:10336]
Member: 3-isopropylmalate dehydratase (EC 4.2.1.33). Genes: leuC (YM304_12860, A0A6C7E4S3)
  (2R,3S)-3-isopropylmalate = (2S)-2-isopropylmalate [RHEA:32287]

Pathway: propanoate degradation (organic acid metabolism) in Ilumatobacter coccineus YM16-304.
